Clusters of the STRING functional association network
Organism: Ustilaginoidea virens

Mixed, incl. CBF/Mak21 family, and Protein stabilization: UV8b_6819, UV8b_5039, UV8b_6563, UV8b_4777, UV8b_3001, UV8b_3873, UV8b_3002, UV8b_477
Ribosome localization, and Ribosomal large subunit assembly: UV8b_8138, UV8b_7420, UV8b_8255, UV8b_7584, UV8b_7999, UV8b_5896, UV8b_7238, UV8b_4996, UV8b_3899, UV8b_4360, UV8b_2675, UV8b_4829, UV8b_2912, UV8b_2571, UV8b_3457, UV8b_3483, UV8b_2572, UV8b_1728, UV8b_1805, TIF6
Ribosomal large subunit export from nucleus, and Ribosomal large subunit assembly: UV8b_8138, UV8b_7420, UV8b_7584, UV8b_7999, UV8b_7238, UV8b_4996, UV8b_3899, UV8b_4360, UV8b_2912, UV8b_2571, UV8b_3457, UV8b_3483, UV8b_2572, UV8b_1805
Regulation of ribosomal subunit export from nucleus, and Ribosomal large subunit export from nucleus: UV8b_8138, UV8b_7584, UV8b_2571, UV8b_2572, UV8b_1805
Mixed, incl. 5S rRNA binding, and This C terminal domain is found in DOB1/SK12/helY-like DEAD box helicases [PUBMED:15112237].: UV8b_7999, UV8b_4996, UV8b_3899, UV8b_4360, UV8b_2912, UV8b_3483
Ribosomal large subunit binding, and Circularly permuted (CP)-type guanine nucleotide-binding (G) domain: UV8b_8255, UV8b_5896, UV8b_2675, UV8b_1728, TIF6
Mixed, incl. Surfeit locus protein 6, and Glycine rich nucleic binding domain: UV8b_4571, UV8b_5577, UV8b_4405, UV8b_1381, UV8b_1616
Protein-arginine omega-N asymmetric methyltransferase activity, and Helicase conserved C-terminal domain: UV8b_5031, UV8b_5032, UV8b_4705, UV8b_2543, UV8b_2544
Preribosome, small subunit precursor, and rRNA (guanine-N7)-methylation: UV8b_7054, UV8b_6166, UV8b_3360, UV8b_4882, UV8b_2732, UV8b_3623, UV8b_1917, UV8b_2676, UV8b_2982, UV8b_1965, UV8b_34
Preribosome, small subunit precursor: UV8b_6166, UV8b_3360, UV8b_2732, UV8b_3623, UV8b_2676, UV8b_34
mRNA decay by 3 to 5 exoribonuclease, and Cse1: UV8b_8275, UV8b_8032, UV8b_7887, UV8b_7757, UV8b_6661, UV8b_5837, UV8b_5565, UV8b_5690, UV8b_4507, UV8b_4524, UV8b_1068, UV8b_1610, UV8b_2004, UV8b_1290, UV8b_569, UV8b_168, UV8b_1022, UV8b_1067
Exonucleolytic trimming to generate mature 3-end of 5.8S rRNA from tricistronic rRNA transcript (SSU-rRNA, 5.8S rRNA, LSU-rRNA), and This domain is the catalytic domain of ribonuclease II.PUBMED:16806266: UV8b_8275, UV8b_8032, UV8b_7887, UV8b_7757, UV8b_6661, UV8b_5837, UV8b_5565, UV8b_5690, UV8b_4507, UV8b_1610, UV8b_2004, UV8b_1290, UV8b_168
tRNA surveillance: UV8b_8275, UV8b_8032, UV8b_7887, UV8b_6661, UV8b_5837, UV8b_5565, UV8b_4507, UV8b_1290
Mixed, incl. tRNA (guanine-N7-)-methyltransferase activity, and Dihydrouridine synthase (Dus): UV8b_5755, UV8b_6042, UV8b_4491, UV8b_6128, UV8b_5756, UV8b_5791, TRM8, UV8b_5206, UV8b_5331, UV8b_4618, UV8b_3461, UV8b_2898
tRNA (guanine-N7-)-methyltransferase activity, and tRNA (m1A) methyltransferase complex: UV8b_5755, UV8b_6042, UV8b_5756, TRM8, UV8b_3461
Dihydrouridine synthase (Dus), and tRNA pseudouridine synthase: UV8b_4491, UV8b_5791, UV8b_5206, UV8b_5331, UV8b_4618
GTPase complex, and Regulator of G protein signalling domain: UV8b_7445, UV8b_6919, UV8b_2520, UV8b_3071, UV8b_1267, UV8b_2513, UV8b_1901
Telomere Extension By Telomerase, and DHHC palmitoyltransferase: UV8b_8030, UV8b_7700, UV8b_4676, UV8b_5110, UV8b_5726, UV8b_5384, UV8b_4057, UV8b_3532, UV8b_5168, UV8b_2442, UV8b_2728, UV8b_1980, UV8b_2679, UV8b_2335, UV8b_849
Telomere Extension By Telomerase, and Small nucleolar ribonucleoprotein complex assembly: UV8b_8030, UV8b_5110, UV8b_5726, UV8b_4057, UV8b_5168, UV8b_2442, UV8b_2728, UV8b_1980, UV8b_2679, UV8b_2335
Telomere Extension By Telomerase: UV8b_4057, UV8b_2442, UV8b_1980, UV8b_2679, UV8b_2335
Mixed, incl. Pseudouridine synthase activity, and IPP transferase: UV8b_8258, UV8b_7745, UV8b_8091, UV8b_5533, UV8b_4144, UV8b_3382, UV8b_2160, UV8b_1835, UV8b_127, UV8b_478
Mixed, incl. snRNA pseudouridine synthesis, and Nitronate monooxygenase activity: UV8b_8258, UV8b_7745, UV8b_4144, UV8b_1835, UV8b_127
tRNA aminoacylation, and Amidase: UV8b_8025, UV8b_7844, UV8b_7676, UV8b_7289, UV8b_6626, UV8b_6482, UV8b_6372, UV8b_6187, UV8b_8163, UV8b_5780, UV8b_4999, GUF1, UV8b_6327, UV8b_5831, UV8b_5762, UV8b_5429, UV8b_5430, UV8b_3656, UV8b_5307, UV8b_3946, UV8b_5097, UV8b_3732, UV8b_4893, UV8b_2985, UV8b_3000, UV8b_4261, UV8b_2891, UV8b_4063, UV8b_4376, UV8b_4998, UV8b_4421, UV8b_3925, UV8b_4018, UV8b_1922, UV8b_3234, UV8b_4190, UV8b_1664, UV8b_2428, UV8b_3186, UV8b_2478, UV8b_2129, SLX1, UV8b_1989, UV8b_411, UV8b_618, UV8b_1734, UV8b_1739, UV8b_1735, UV8b_1284, UV8b_2226, UV8b_1060, UV8b_1916, ALA1, UV8b_1951, UV8b_1398, UV8b_54, UV8b_992, UV8b_596
tRNA aminoacylation for protein translation, and Cytoophidium: UV8b_8025, UV8b_7844, UV8b_7289, UV8b_6626, UV8b_6482, UV8b_8163, UV8b_5780, UV8b_4999, GUF1, UV8b_6327, UV8b_5831, UV8b_5430, UV8b_3656, UV8b_5307, UV8b_3946, UV8b_5097, UV8b_4893, UV8b_2985, UV8b_3000, UV8b_2891, UV8b_4063, UV8b_4998, UV8b_3925, UV8b_4018, UV8b_1922, UV8b_4190, UV8b_2428, UV8b_3186, UV8b_2129, UV8b_1989, UV8b_411, UV8b_1734, UV8b_1739, UV8b_1735, UV8b_1284, UV8b_2226, UV8b_1916, ALA1, UV8b_596
tRNA aminoacylation for protein translation: UV8b_8025, UV8b_7844, UV8b_7289, UV8b_6626, UV8b_6482, UV8b_5780, UV8b_6327, UV8b_5831, UV8b_5430, UV8b_3656, UV8b_3946, UV8b_5097, UV8b_2985, UV8b_3000, UV8b_2891, UV8b_4063, UV8b_3925, UV8b_4018, UV8b_1922, UV8b_4190, UV8b_2428, UV8b_3186, UV8b_2129, UV8b_1989, UV8b_411, UV8b_1734, UV8b_1739, UV8b_1735, UV8b_1284, UV8b_2226, UV8b_1916, ALA1, UV8b_596
tRNA aminoacylation for protein translation: UV8b_8025, UV8b_7844, UV8b_7289, UV8b_6626, UV8b_6482, UV8b_5780, UV8b_5831, UV8b_5430, UV8b_3656, UV8b_3946, UV8b_5097, UV8b_2985, UV8b_3000, UV8b_2891, UV8b_4063, UV8b_3925, UV8b_4018, UV8b_1922, UV8b_4190, UV8b_2428, UV8b_2129, UV8b_1989, UV8b_411, UV8b_1739, UV8b_2226, UV8b_1916, ALA1, UV8b_596
tRNA Aminoacylation: UV8b_8025, UV8b_7844, UV8b_7289, UV8b_6482, UV8b_5780, UV8b_3656, UV8b_3946, UV8b_5097, UV8b_2985, UV8b_3000, UV8b_4063, UV8b_3925, UV8b_4018, UV8b_1922, UV8b_4190, UV8b_2428, UV8b_2129, UV8b_1989, UV8b_1916, ALA1, UV8b_596
Selenoamino acid metabolism, and tRNA synthetases class I (M): UV8b_8025, UV8b_7289, UV8b_6482, UV8b_3656, UV8b_2985, UV8b_3000, UV8b_4063, UV8b_3925, UV8b_4018, UV8b_2428, UV8b_1989, UV8b_1916, UV8b_596
Methionyl glutamyl tRNA synthetase complex, and aminoacyl-tRNA editing activity: UV8b_7289, UV8b_6482, UV8b_4063, UV8b_4018, UV8b_1989, UV8b_596
Mixed, incl. Cytoophidium, and Beta-grasp domain superfamily: UV8b_8163, UV8b_4999, GUF1, UV8b_5307, UV8b_4893, UV8b_4998
Amidase, and tRNA synthetases class II (D, K and N): UV8b_7676, UV8b_6372, UV8b_5762, UV8b_5429, UV8b_3732, UV8b_4261, UV8b_4376, UV8b_4421, UV8b_3234, UV8b_1664, UV8b_2478, SLX1, UV8b_1060, UV8b_1951, UV8b_1398, UV8b_54, UV8b_992
Amidase, and aspartyl-tRNA aminoacylation: UV8b_5429, UV8b_4261, UV8b_4376, UV8b_3234, UV8b_1664, UV8b_1060, UV8b_1951, UV8b_1398, UV8b_54, UV8b_992
glutamyl-tRNA(Gln) amidotransferase complex, and aspartyl-tRNA aminoacylation: UV8b_5429, UV8b_4261, UV8b_3234, UV8b_1060, UV8b_1951
asparaginyl-tRNA aminoacylation, and Flap endonuclease activity: UV8b_7676, UV8b_6372, UV8b_5762, UV8b_4421, UV8b_2478, SLX1
Recycling of eIF2:GDP, and Histidyl-tRNA synthetase: UV8b_7769, UV8b_7310, UV8b_5771, UV8b_4553, UV8b_4032, UV8b_4060, UV8b_1494, UV8b_3122, UV8b_899, UV8b_59, UV8b_224
Eukaryotic translation initiation factor 2B complex: UV8b_7769, UV8b_7310, UV8b_4553, UV8b_4032, UV8b_4060
tRNA wobble uridine modification, and Synthesis of diphthamide-EEF2: UV8b_8013, UV8b_7640, UV8b_6974, UV8b_7005, UV8b_8014, UV8b_6197, UV8b_6100, UV8b_5885, UV8b_7638, UV8b_6101, UV8b_4971, UV8b_3821, NCS6, UV8b_5798, UV8b_2556, UV8b_2502, UV8b_1758, uba4, UV8b_2498, UV8b_2730, UV8b_286, NCS2, UV8b_594, UV8b_1453, UV8b_1271
tRNA wobble uridine modification: UV8b_7640, UV8b_7005, UV8b_6197, UV8b_6100, UV8b_7638, UV8b_6101, NCS6, UV8b_1758, uba4, UV8b_2730, NCS2, UV8b_1271
Elongator holoenzyme complex: UV8b_7640, UV8b_7005, UV8b_6197, UV8b_6101, UV8b_1758
Mostly uncharacterized, incl. Response to cytokine, and Serine-type endopeptidase activity: UV8b_6252, UV8b_8209, UV8b_6182, UV8b_8039, UV8b_5739, UV8b_7321, UV8b_6962, UV8b_7147, UV8b_5353, UV8b_4781, UV8b_6732, UV8b_6280, UV8b_6181, UV8b_5016, UV8b_4977, UV8b_5899, UV8b_5147, UV8b_2640, UV8b_5138, UV8b_3703, UV8b_3798, UV8b_4450, UV8b_1798, UV8b_1347, UV8b_3630, UV8b_2010, UV8b_1900, UV8b_1526, UV8b_1720, UV8b_1407, UV8b_1319, UV8b_1245, UV8b_579, UV8b_2001, UV8b_684, UV8b_1378, UV8b_1062, UV8b_811
